Organism: Metabacillus lacus. Proteins placed by automatic annotation (unreviewed entries).

Sub-pathway: 7,8-dihydroneopterin triphosphate from GTP
Step 1 of 1: GTP cyclohydrolase I (EC 3.5.4.16). Genes: folE (GJU40_02335, A0A7X2IWE7)
  GTP + H2O = 7,8-dihydroneopterin 3'-triphosphate + formate + H(+) [RHEA:17473]

Pathway: 7,8-dihydroneopterin triphosphate biosynthesis (cofactor biosynthesis) in Metabacillus lacus.
